Streptomycin biosynthesis - Helicobacter gastrocanis
KEGG pathway hgs00521
Organism: Helicobacter gastrocanis (Prokaryotes > Bacteria > Campylobacterota > Helicobacter)
The steps and any description are KEGG's general ones. This genome's genes are matched to them by orthology.
Only part of this genome's gene assignments is listed here.
Class: Metabolism > Biosynthesis of other secondary metabolites

[Reactions]
* D-Glucose 1-phosphate <=> D-Glucose 6-phosphate (R08639, EC 5.4.2.2). Catalysed by phosphomannomutase / phosphoglucomutase: algC (NHP190003_10270).
* D-Glucose => D-Glucose 6-phosphate. ATP + D-Glucose <=> ADP + D-Glucose 6-phosphate (R00299, EC 2.7.1.2). Catalysed by glucokinase: glk (NHP190003_14480).
